One subsystem of 93222.14 (emmamglass/ProbioticsAndWomensHealth), a genome-scale metabolic model of Pandoraea sputorum: 10 reactions and 9 genes.
The model file names no subsystems; reactions are grouped by the subsystem or pathway that their identifiers have in BiGG, VMH, KEGG or MetaCyc, so a group may be only a fragment of its pathway.
The model names genes by KEGG entries, such as sky:D0C37_11975. These are probably homologs, not this organism's own genes.

- (S,S)-2,3-Butanediol + NAD ⇌ NADH + H+ + ACTN in the cytosol. (S,S)-Butane-2,3-diol:NAD+ oxidoreductase (EC 1.1.1.76), encoded by sky:D0C37_11975 or mln:A9174_30495.
- ACTN + NAD ⇌ DTYL + NADH + H+ in the cytosol. Acetoin:NAD+ oxidoreductase (EC 1.1.1.-, 1.1.1.304, 1.1.1.5), encoded by sky:D0C37_11975 or mln:A9174_30495.
- (-)-acetoin + NAD ⇌ NADH + H+ + DTYL in the cytosol. (R)-Acetoin:NAD+ oxidoreductase (EC 1.1.1.303), encoded by mln:A9174_30495.
- BDOH + NAD ⇌ NADH + H+ + ACTN in the cytosol. (R,R)-Butane-2,3-diol:NAD+ oxidoreductase (EC 1.1.1.4), encoded by mln:A9174_30495.
- D-Malate + NAD ⇌ NADH + CO2 + Pyruvate in the cytosol. (R)-Malate:NAD+ oxidoreductase (decarboxylating) (EC 1.1.1.83), encoded by pspu:NA29_08085.
- Maleate ⇌ Fumarate in the cytosol. Maleate cis-trans-isomerase (EC 5.2.1.1), encoded by pspu:NA29_11650 or pspu:NA29_13045.
- Butanal + NAD + CoA ⇌ NADH + H+ + Butyryl-CoA in the cytosol. butanal dehydrogenase (EC 1.2.1.10, 1.2.1.57, 1.2.1.87), encoded by pspu:NA29_20925.
- Phosphate + Butyryl-CoA ⇌ Butanoylphosphate + CoA in the cytosol. Butanoyl-Coa:Phosphate Butanoyltransferase (EC 2.3.1.19), encoded by gbm:Gbem_3151.
- NADPH + H+ + Succinyl-CoA ⇌ NADP + CoA + 4-Oxobutanoate in the cytosol. Succinate-Semialdehyde:Nadp+ Oxidoreductase (Coa-Acylating) (EC 1.2.1.76), encoded by osp:Odosp_2058.
- NADH + H+ + 4-Oxobutanoate ⇌ 4-Hydroxybutanoate + NAD in the cytosol. 4-Hydroxybutanoate:NAD+ oxidoreductase (EC 1.1.1.61, 1.2.1.16), encoded by pspu:NA29_15990.

Subsystem: Butanoate metabolism